Ergothioneine biosynthesis in Micromonospora deserti

Class: Amino-acid biosynthesis. Proteins placed by automatic annotation (unreviewed entries).

Member: glutamate--cysteine ligase (EC 6.3.2.2). Genes: egtA (C1I99_23760, A0A2W2CHG9)
  L-cysteine + L-glutamate + ATP = gamma-L-glutamyl-L-cysteine + ADP + phosphate + H(+) [RHEA:13285]
Member: L-histidine N(alpha)-methyltransferase (EC 2.1.1.44). Genes: egtD (C1I99_23775, A0A2W2BV74)
  L-histidine + 3 S-adenosyl-L-methionine = hercynine + 3 S-adenosyl-L-homocysteine + 3 H(+) [RHEA:38471]
Member: gamma-glutamyl hercynylcysteine S-oxide synthase (EC 1.14.99.50). Genes: egtB (C1I99_23765, A0A2W2CS61)
  gamma-L-glutamyl-L-cysteine + hercynine + O2 = gamma-L-glutamyl-hercynylcysteine S-oxide + H2O [RHEA:42672]
Member: gamma-glutamyl hercynylcysteine S-oxide hydrolase (EC 3.5.1.118). Genes: egtC (C1I99_23770, A0A2W2BZX2)
  gamma-L-glutamyl-hercynylcysteine S-oxide + H2O = S-(hercyn-2-yl)-L-cysteine S-oxide + L-glutamate [RHEA:42684]
